Cellular senescence - Sceloporus undulatus (fence lizard)
KEGG pathway sund04218
Organism: Sceloporus undulatus (fence lizard) (Eukaryotes > Animals > Reptiles > Squamata)
Projected from a reference pathway through KEGG orthologs, so not all of it need apply to this organism.
Class: Cellular Processes > Cell growth and death

Cellular senescence is a state of irreversible cellular arrest and can be triggered by a number of factors, such as telomere shortening, oncogene activation, irradiation, DNA damage and oxidative stress. It is characterized by enlarged flattened morphology, senescence-associated beta-galactosidase (SA-b-gal) activity, secretion of inflammatory cytokines, growth factors and matrix metalloproteinases, as part of the senescence-associated secretory phenotype (SASP). Cellular senescence is functionally associated with many biological processes including aging, tumor suppression, placental biology, embryonic development, and wound healing.

## Interactions and regulation (reference wiring, genes placed by orthology)
  TGFB2 group (TGFB2, TGFB3, 121917546 [TGFB1], 121917598 [TGFB1], 121915414 [TGFB2]) activates TGFBR1/TGFBR2.
  TGFBR1/TGFBR2 activates SMAD2/SMAD3.
  SMAD2/SMAD3 induces expression of 121923094 [CDKN2B]/121923217 [CDKN2B].
  121923094 [CDKN2B]/121923217 [CDKN2B] inhibits the complex of CDK4/CDK6 + CCND1/CCND3/121936975 [CCND3].
  The complex of CDK4/CDK6 + CCND1/CCND3/121936975 [CCND3] inhibits RB1/RBL1/RBL2 by phosphorylation.
  RB1/RBL1/RBL2 inhibits E2F1 group (E2F1, E2F3, E2F4, E2F5, 121915475 [transcription factor E2F2]).
  E2F1 group induces expression of MYBL2 and FOXM1.
  MYBL2 binds LIN9 group (LIN9, LIN52, LIN54, RBBP4).
  FOXM1 binds LIN9 group.
  CDK4/CDK6 binds CCND1/CCND3/121936975 [CCND3].
  PIK3CB group (PIK3CB, PIK3CA, PIK3CD, PIK3R1, 121932579 [PIK3CA_B_D], 121928626 [PIK3R1_2_3]) indirectly inhibits FOXO1/FOXO3.
  FOXO1/FOXO3 binds SMAD2/SMAD3.
  121922430 [MHC1] group (121922430 [MHC1], 121923018 [MHC1], 121923025 [MHC1], 121923203 [MHC1], 121923946 [MHC1], 121924284 [MHC1], 121924285 [MHC1], 121924287 [MHC1]) indirectly induces expression of CDKN1A.
  CDKN1A inhibits the complex of CDK2 + CCNE1/CCNE2.
  The complex of CDK2 + CCNE1/CCNE2 inhibits RB1/RBL1/RBL2 by phosphorylation.
  SIRT1 inhibits FOXO3.
  FOXO3 induces expression of CDKN1A.
  CDKN1A inhibits the complex of CDK2 + CCNA1/CCNA2, the complex of CDK2 + CCNE1/CCNE2 and the complex of CDK4/CDK6 + CCND1/CCND3/121936975 [CCND3].
  The complex of CDK4/CDK6 + CCND1/CCND3/121936975 [CCND3] inhibits RB1/RBL1/RBL2 by phosphorylation.
  The complex of CDK2 + CCNE1/CCNE2 inhibits RB1/RBL1/RBL2 by phosphorylation.
  The complex of CDK2 + CCNA1/CCNA2 activates MYBL2 by phosphorylation.
  PTEN inhibits Phosphatidylinositol-3,4,5-trisphosphate.
  Phosphatidylinositol-3,4,5-trisphosphate activates AKT2/AKT3/AKT1.
  AKT2/AKT3/AKT1 inhibits FOXO3 and TSC1/TSC2 by phosphorylation.
  TSC1/TSC2 inhibits RHEB.
  RHEB activates MTOR.
  MTOR indirectly activates TP53.
  TP53 induces expression of CDKN1A.
  The complex of SMAD2/SMAD3 + FOXO1/FOXO3 induces expression of CDKN1A.
  CDK2 binds CCNE1/CCNE2.
  KRAS group (KRAS, NRAS, RRAS2, RRAS, MRAS, HRAS, 121935008 [KRAS]) activates PIK3CB group, RASSF5 and RAF1.
  KRAS group activates Hydroxyl radical/Hydrogen peroxide.
  PIK3CB group activates Phosphatidylinositol-3,4,5-trisphosphate.
  RASSF5 activates HIPK4 group (HIPK4, HIPK1, HIPK2, HIPK3) and PPP1CC/PPP1CA/PPP1CB.
  HIPK4 group activates TP53 by phosphorylation.
  PPP1CC/PPP1CA/PPP1CB activates RB1/RBL1/RBL2 by dephosphorylation.
  RAF1 activates MAP2K1/MAP2K2/121921221 [MAP2K2] by phosphorylation.
  MAP2K1/MAP2K2/121921221 [MAP2K2] activates MAPK1/MAPK3 by phosphorylation.
  MAPK1/MAPK3 activates ETS1 and MAPK14 group (MAPK14, MAPK13, MAPK11, MAPK12) by phosphorylation.
  MAPK14 group activates TP53 by phosphorylation.
  TP53 activates GADD45G/GADD45A/GADD45B.
  GADD45G/GADD45A/GADD45B inhibits the complex of CDK1 + CCNB1/CCNB2/CCNB3.
  Hydroxyl radical/Hydrogen peroxide activates MAP2K3/MAP2K6.
  MAP2K3/MAP2K6 activates MAPK14 group by phosphorylation.
  The complex of RASSF5 + BTRC/FBXW11 inhibits MDM2.
  MDM2 inhibits TP53.
  The complex of MRE11 + RAD50 + NBN binds RAD50.
  The complex of MRE11 + RAD50 + NBN activates ATM by phosphorylation.
  ATM inhibits SQSTM1.
  SQSTM1 inhibits GATA4.
  GATA4 induces expression of TRAF3IP2.
  TRAF3IP2 indirectly activates NFKB1/RELA.
  The complex of RAD9B/121926138 [RAD9A] + RAD1 + HUS1 binds RAD1.
  The complex of RAD9B/121926138 [RAD9A] + RAD1 + HUS1 activates ATR by phosphorylation.
  ATR inhibits SQSTM1.
  CDC25A activates the complex of CDK1 + CCNB1/CCNB2/CCNB3, the complex of CDK2 + CCNE1/CCNE2 and the complex of CDK4/CDK6 + CCND1/CCND3/121936975 [CCND3].
  The complex of CDK2 + CCNE1/CCNE2 inhibits RB1/RBL1/RBL2 by phosphorylation.
  The complex of CDK4/CDK6 + CCND1/CCND3/121936975 [CCND3] inhibits RB1/RBL1/RBL2 by phosphorylation.
  SIRT1 inhibits TP53.
  CDK2 binds CCNA1/CCNA2.
  CDK1 binds CCNB1/CCNB2/CCNB3.
  Sirolimus inhibits MTOR.
  MAPKAPK2 inhibits ZFP36L1/ZFP36L2/121915045 [ZFP36L] by phosphorylation.
  Calcium cation activates CALM3 group (CALM3, CALM2, CALM1, CALML4, CALML6, 121915509 [CALM]) and CAPN1/CAPN11/CAPN2.
  CALM3 group activates PPP3CB group (PPP3CB, PPP3CA, PPP3CC, PPP3R1).
  PPP3CB group activates NFATC1 group (NFATC1, NFATC2, NFATC3, NFATC4) by dephosphorylation.
  SLC25A6 group (SLC25A6, SLC25A31, SLC25A4, SLC25A5) binds the complex of SLC25A6 group + VDAC1/VDAC2/VDAC3 + PPID.

## Genes
  PIK3CB (121925257): phosphatidylinositol 4,5-bisphosphate 3-kinase catalytic subunit beta isoform isoform X1 [K00922; EC 2.7.1.153]
  PIK3CA (121925596): phosphatidylinositol 4,5-bisphosphate 3-kinase catalytic subunit alpha isoform [K00922; EC 2.7.1.153]
  121932579: phosphatidylinositol-4,5-bisphosphate 3-kinase catalytic subunit alpha/beta/delta [K00922; EC 2.7.1.153]
  PIK3CD (121937300): phosphatidylinositol 4,5-bisphosphate 3-kinase catalytic subunit delta isoform [K00922; EC 2.7.1.153]
  PTEN (121925166): phosphatidylinositol 3,4,5-trisphosphate 3-phosphatase and dual-specificity protein phosphatase PTEN [K01110; EC 3.1.3.16, 3.1.3.48, 3.1.3.67]
  CAPN1 (121915106): calpain-1 catalytic subunit [K01367; EC 3.4.22.52]
  CAPN11 (121934501): LOW QUALITY PROTEIN: calpain-11 [K01367; EC 3.4.22.52]
  CDK1 (121925732): cyclin-dependent kinase 1 [K02087; EC 2.7.11.22, 2.7.11.23]
  CDK4 (121920842): cyclin-dependent kinase 4 isoform X1 [K02089; EC 2.7.11.22]
  CDK6 (121935472): cyclin-dependent kinase 6 isoform X1 [K02091; EC 2.7.11.22]
  CALM3 (121915316): calmodulin-3 [K02183]
  121915509: calmodulin-1 [K02183]
  CALM2 (121921338): calmodulin-2 [K02183]
  CALM1 (121930342): calmodulin-1 [K02183]
  CALML4 (121933110): calmodulin-like protein 4 isoform X1 [K02183]
  CALML6 (121936891): calmodulin-like protein 6 [K02183]
  CDK2 (121921419): cyclin-dependent kinase 2 [K02206; EC 2.7.11.22]
  NFKB1 (121931415): nuclear factor NF-kappa-B p105 subunit isoform X1 [K02580]
  PIK3R1 (121923252): phosphatidylinositol 3-kinase regulatory subunit alpha isoform X1 [K02649]
  121928626: phosphoinositide-3-kinase regulatory subunit alpha/beta/delta [K02649]
  ETS1 (121934637): C-ets-1 [K02678]
  RAD1 (121924199): cell cycle checkpoint protein RAD1 [K02830; EC 3.1.11.2]
  HRAS (121926328): GTPase HRas [K02833]
  BTRC (121924940): F-box/WD repeat-containing protein 1A isoform X1 [K03362]
  FBXW11 (121930451): LOW QUALITY PROTEIN: F-box/WD repeat-containing protein 11 [K03362]
  CAPN2 (121919237): calpain-2 catalytic subunit isoform X1 [K03853; EC 3.4.22.53]
  SERPINE1 (121934387): plasminogen activator inhibitor 1 [K03982]
  PPP3CB (121927046): serine/threonine-protein phosphatase 2B catalytic subunit [K04348; EC 3.1.3.16]
  PPP3CA (121930624): serine/threonine-protein phosphatase 2B catalytic subunit [K04348; EC 3.1.3.16]
  PPP3CC (121933490): serine/threonine-protein phosphatase 2B catalytic subunit [K04348; EC 3.1.3.16]
  RAF1 (121921146): RAF proto-oncogene serine/threonine-protein kinase isoform X1 [K04366; EC 2.7.11.1]
  MAP2K1 (121934449): dual specificity mitogen-activated protein kinase kinase 1 [K04368; EC 2.7.12.2]
  121921221: dual specificity mitogen-activated protein kinase kinase 2 [K04369; EC 2.7.12.2]
  MAP2K2 (121936502): dual specificity mitogen-activated protein kinase kinase 2 [K04369; EC 2.7.12.2]
  MAPK1 (121916521): mitogen-activated protein kinase 1 [K04371; EC 2.7.11.24]
  MAPK3 (121932739): mitogen-activated protein kinase 3 [K04371; EC 2.7.11.24]
  MYC (121929441): myc proto-oncogene protein [K04377]
  TGFBR2 (121934614): TGF-beta receptor type-2 isoform X1 [K04388; EC 2.7.11.30]
  GADD45G (121924073): growth arrest and DNA damage-inducible protein GADD45 gamma isoform X1 [K04402]
  GADD45A (121929554): growth arrest and DNA damage-inducible protein GADD45 alpha [K04402]
  GADD45B (121937212): growth arrest and DNA damage-inducible protein GADD45 beta [K04402]
  MAP2K3 (121914162): dual specificity mitogen-activated protein kinase kinase 3 isoform X1 [K04432; EC 2.7.12.2]
  MAP2K6 (121921526): dual specificity mitogen-activated protein kinase kinase 6 isoform X1 [K04433; EC 2.7.12.2]
  MAPK14 (121928200): mitogen-activated protein kinase 14 isoform X1 [K04441; EC 2.7.11.24]
  MAPK13 (121929971): mitogen-activated protein kinase 13 isoform X1 [K04441; EC 2.7.11.24]
  MAPK11 (121930696): mitogen-activated protein kinase 11 isoform X1 [K04441; EC 2.7.11.24]
  MAPK12 (121930697): mitogen-activated protein kinase 12 isoform X1 [K04441; EC 2.7.11.24]
  MAPKAPK2 (121928398): MAP kinase-activated protein kinase 2 [K04443; EC 2.7.11.1]
  NFATC1 (121927622): nuclear factor of activated T-cells, cytoplasmic 1 isoform X1 [K04446]
  TP53 (121932555): cellular tumor antigen p53 isoform X1 [K04451]
  AKT2 (121915323): RAC-beta serine/threonine-protein kinase isoform X1 [K04456; EC 2.7.11.1]
  AKT3 (121919908): LOW QUALITY PROTEIN: RAC-gamma serine/threonine-protein kinase [K04456; EC 2.7.11.1]
  AKT1 (121934110): RAC-alpha serine/threonine-protein kinase [K04456; EC 2.7.11.1]
  SMAD2 (121921670): mothers against decapentaplegic homolog 2 isoform X1 [K04500]
  CCND1 (121933704): G1/S-specific cyclin-D1 [K04503]
  TGFBR1 (121934210): TGF-beta receptor type-1 [K04674; EC 2.7.11.30]
  RBL1 (121928598): retinoblastoma-like protein 1 isoform X1 [K04681]
  E2F4 (121914778): transcription factor E2F4 isoform X1 [K04682]
  E2F5 (121928647): transcription factor E2F5 isoform X1 [K04682]
  121923094: cyclin-dependent kinase inhibitor 2B [K04685]
  121923217: cyclin-dependent kinase inhibitor 2B [K04685]
  ATM (121926777): serine-protein kinase ATM isoform X1 [K04728; EC 2.7.11.1]
  RELA (121915610): transcription factor p65 isoform X1 [K04735]
  CACNA1D (121921137): voltage-dependent calcium channel L type alpha-1D [K04851]
  ITPR1 (121921093): inositol 1,4,5-trisphosphate receptor type 1 isoform X1 [K04958]
  ITPR2 (121932190): LOW QUALITY PROTEIN: inositol 1,4,5-trisphosphate receptor type 2 [K04959]
  ITPR3 (121928090): inositol 1,4,5-trisphosphate receptor type 3 isoform X1 [K04960]
  TRPM7 (121933020): LOW QUALITY PROTEIN: transient receptor potential cation channel subfamily M member 7 [K04982; EC 2.7.11.1]
  IL6 (121935009): interleukin-6 isoform X1 [K05405]
  VDAC1 (121922438): voltage-dependent anion-selective channel protein 1 isoform X1 [K05862]
  SLC25A6 (121925610): solute carrier family 25 (mitochondrial adenine nucleotide translocator), member 4/5/6/31 [K05863]
  SLC25A31 (121931345): solute carrier family 25 (mitochondrial adenine nucleotide translocator), member 4/5/6/31 [K05863]
  SLC25A4 (121932041): solute carrier family 25 (mitochondrial adenine nucleotide translocator), member 4/5/6/31 [K05863]
  SLC25A5 (121936301): solute carrier family 25 (mitochondrial adenine nucleotide translocator), member 4/5/6/31 [K05863]
  PPID (121930971): peptidyl-prolyl isomerase D [K05864; EC 5.2.1.8]
  CCNB1 (121921691): G2/mitotic-specific cyclin-B1 isoform X1 [K05868]
  PPP3R1 (121921656): serine/threonine-protein phosphatase 2B regulatory subunit [K06268]
  PPP1CC (121916397): serine/threonine-protein phosphatase PP1-gamma catalytic subunit isoform X1 [K06269; EC 3.1.3.16]
  PPP1CA (121919527): serine/threonine-protein phosphatase PP1-alpha catalytic subunit [K06269; EC 3.1.3.16]
  PPP1CB (121928727): serine/threonine-protein phosphatase PP1-beta catalytic subunit [K06269; EC 3.1.3.16]
  RB1 (121932724): LOW QUALITY PROTEIN: retinoblastoma-associated protein [K06618]
  E2F3 (121929510): transcription factor E2F3 isoform X1 [K06620]
  CDKN1A (121928569): cyclin-dependent kinase inhibitor 1 isoform X1 [K06625]
  CCNE1 (121914862): G1/S-specific cyclin-E1 isoform X1 [K06626]
  CCNE2 (121928484): G1/S-specific cyclin-E2 isoform X1 [K06626]
  CCNA1 (121926443): cyclin-A1 [K06627]
  CCNA2 (121932304): cyclin-A2 [K06627]
  ATR (121925965): serine/threonine-protein kinase ATR [K06640; EC 2.7.11.1]
  MDM2 (121930774): E3 ubiquitin-protein ligase Mdm2 isoform X1 [K06643; EC 2.3.2.27]
  CDC25A (121935243): M-phase inducer phosphatase 1 [K06645; EC 3.1.3.48]
  121922430: major histocompatibility complex class I-related gene protein-like [K06751]
  121923018: H-2 class I histocompatibility antigen, Q10 alpha chain-like isoform X1 [K06751]
  121923025: major histocompatibility complex class I-related gene protein-like isoform X1 [K06751]
  121923203: LOW QUALITY PROTEIN: major histocompatibility complex class I-related gene protein-like [K06751]
  121923946: major histocompatibility complex class I-related gene protein-like [K06751]
  121924284: major histocompatibility complex class I-related gene protein-like isoform X1 [K06751]
  121924285: major histocompatibility complex class I-related gene protein-like isoform X1 [K06751]
  121924287: H-2 class I histocompatibility antigen, Q9 alpha chain-like isoform X1 [K06751]
  FOXO1 (121936517): forkhead box protein O1 [K07201]
  MTOR (121936118): serine/threonine-protein kinase mTOR isoform X1 [K07203; EC 2.7.11.1]
  TSC1 (121936339): hamartin [K07206]
  TSC2 (121914529): LOW QUALITY PROTEIN: tuberin [K07207]
  RHEB (121933245): GTP-binding protein Rheb [K07208]
  KRAS (121931822): GTPase KRas isoform X1 [K07827]
  121935008: GTPase KRas [K07827]
  NRAS (121929449): GTPase NRas [K07828]
  RRAS2 (121916458): ras-related protein R-Ras2 isoform X1 [K07830]
  RRAS (121935514): ras-related protein R-Ras [K07830]
  MRAS (121928589): ras-related protein M-Ras isoform X1 [K07831]
  RASSF5 (121927906): Ras association domain-containing protein 5 [K08015]
  HIPK4 (121915932): homeodomain-interacting protein kinase 4 [K08826; EC 2.7.11.1]
  HIPK1 (121927987): homeodomain-interacting protein kinase 1 isoform X1 [K08826; EC 2.7.11.1]
  HIPK2 (121930708): homeodomain-interacting protein kinase 2 isoform X1 [K08826; EC 2.7.11.1]
  HIPK3 (121931969): homeodomain-interacting protein kinase 3 isoform X1 [K08826; EC 2.7.11.1]
  GATA4 (121916370): GATA-binding protein 4 [K09183]
  121915475: transcription factor E2F2 [K09389]
  FOXM1 (121932308): forkhead box protein M [K09406]
  FOXO3 (121919330): forkhead box protein O3 [K09408]
  121930577: growth-regulated alpha protein-like [K10030]
  121932474: interleukin-8-like [K10030]
  121934343: interleukin-8-like [K10030]
  CCND3 (121928487): G1/S-specific cyclin-D3 isoform X1 [K10152]
  121936975: G1/S-specific cyclin-D3 [K10152]
  RBBP4 (121915882): histone-binding protein RBBP4 [K10752]
  MRE11 (121925724): double-strand break repair protein MRE11 isoform X1 [K10865]
  RAD50 (121922844): LOW QUALITY PROTEIN: DNA repair protein RAD50 [K10866; EC 3.6.-.-]
  NBN (121929310): nibrin isoform X1 [K10867]
  HUS1 (121921181): checkpoint protein HUS1 isoform X1 [K10903]
  121926138: cell cycle checkpoint control protein RAD9A-like [K10994; EC 3.1.11.2]
  RAD9B (121916597): cell cycle checkpoint control protein RAD9B [K10995]
  SIRT1 (121926399): NAD-dependent protein deacetylase sirtuin-1 isoform X1 [K11411; EC 2.3.1.286]
  121917546: transforming growth factor beta-1 [K13375]
  121917598: transforming growth factor beta-1 [K13375]
  121915414: transforming growth factor beta-2 [K13376]
  TGFB2 (121916287): transforming growth factor beta-2 proprotein isoform X1 [K13376]
  TGFB3 (121919394): transforming growth factor beta-3 proprotein [K13377]
  SQSTM1 (121921080): sequestosome-1 isoform X1 [K14381]
  VDAC2 (121926063): voltage-dependent anion-selective channel protein 2 isoform X1 [K15040]
  VDAC3 (121933450): voltage-dependent anion-selective channel protein 3 isoform X1 [K15041]
  RBL2 (121914520): retinoblastoma-like protein 2 [K16332]
  NFATC2 (121929948): nuclear factor of activated T-cells, cytoplasmic 2 [K17332]
  NFATC3 (121937577): nuclear factor of activated T-cells, cytoplasmic 3 isoform X1 [K17333]
  NFATC4 (121935625): nuclear factor of activated T-cells, cytoplasmic 4 isoform X1 [K17334]
  E2F1 (121928742): transcription factor E2F1 isoform X1 [K17454]
  121915045: butyrate response factor [K18753]
  ZFP36L1 (121918906): butyrate response factor [K18753]
  ZFP36L2 (121934595): butyrate response factor [K18753]
  MCU (121926196): calcium uniporter protein, mitochondrial isoform X1 [K20858]
  TRAF3IP2 (121918941): adaptor protein CIKS [K21124]
  MYBL2 (121930009): myb-related protein B [K21769]
  CCNB2 (121932601): G2/mitotic-specific cyclin-B2 isoform X1 [K21770]
  CCNB3 (121936041): G2/mitotic-specific cyclin-B3 [K21771]
  LIN9 (121919594): protein lin-9 [K21773]
  LIN52 (121919364): protein lin-52 [K21775]
  LIN54 (121931040): protein lin-54 [K21776]
  SMAD3 (121934446): mothers against decapentaplegic homolog 3 isoform X1 [K23605]
